A KEGG organism pathway
Organism: Rhizobium croatiense (Prokaryotes > Bacteria > Alphaproteobacteria > Rhizobium)
Derived from the reference map by orthology, which does not show that the pathway is active here.

[Interactions and regulation (reference wiring, genes placed by orthology)]
  PYR68_09665 [iscS] activates sseA.
  PYR68_09665 [iscS] activates PYR68_18040 [tusA].
  moaD activates PYR68_05675 [MOCS2B].

[Genes]
  PYR68_09665: cysteine desulfurase family protein [K04487; EC 2.8.1.7]
  sseA (PYR68_07235): 3-mercaptopyruvate sulfurtransferase [K01011; EC 2.8.1.1, 2.8.1.2]
  PYR68_18040: sulfurtransferase TusA family protein [K04085; EC 2.8.1.-]
  mnmA (PYR68_15740): tRNA 2-thiouridine(34) synthase MnmA [K00566; EC 2.8.1.13]
  PYR68_05675: molybdenum cofactor biosynthesis protein MoaE [K03635; EC 2.8.1.12]
  moaA (PYR68_10280): GTP 3',8-cyclase MoaA [K03639; EC 4.1.99.22]
  moaD (PYR68_05680): molybdopterin converting factor subunit 1 [K03636]
  moaC (PYR68_09260): cyclic pyranopterin monophosphate synthase MoaC [K03637; EC 4.6.1.17]
  moaB (PYR68_02620): molybdenum cofactor biosynthesis protein B [K03638; EC 2.7.7.75]

The pathway described above: Sulfur relay system - Rhizobium croatiense
KEGG pathway rct04122
Class: Genetic Information Processing > Folding, sorting and degradation
